Cytoskeleton organisation > actin and tubulin folding > post-CCT Tubulin folding pathway > TFC tubulin folding cofactors > cofactor (TFC-C)
Petunia axillaris, MapMan bin assignment (PLAZA 5.0)

Identifier: 20.3.3.1.3
Parent bin: Cytoskeleton organisation > actin and tubulin folding > post-CCT Tubulin folding pathway > TFC tubulin folding cofactors

Genes assigned to this bin (1):
- Peaxi162Scf00054g00186
